RPAP2: predicted functional interactions
Reactome functional interaction network. Organism: Homo sapiens.

RPAP2 has a predicted functional interaction (classifier score) with MED1 (0.89), MED10 (0.89), MED13 (0.91), MED13L (0.95), MED14 (0.89), MED17 (0.92), MED18 (0.97), MED19 (0.97), MED20 (0.94), MED21 (0.89), MED22 (0.91), MED26 (0.96), MED27 (0.91), MED31 (0.93), MED4 (0.91), MED6 (0.94), MED7 (0.97), MED8 (0.94), MED9 (0.94), TADA2B (0.94), TCEA2 (0.92), ZNF644 (0.91).